Organism: Segatella copri DSM 18205. Proteins placed by automatic annotation (unreviewed entries).

Sub-pathway: 2-dehydro-3-deoxy-D-gluconate from pectin
Step 1 of 5: pectinesterase (EC 3.1.1.11). Genes: PREVCOP_04424 (D1PB48)
  [(1->4)-alpha-D-galacturonosyl methyl ester](n) + n H2O = [(1->4)-alpha-D-galacturonosyl](n) + n methanol + n H(+) [RHEA:22380]
Step 4 of 5: 5-dehydro-4-deoxy-D-glucuronate isomerase (EC 5.3.1.17). Genes: kduI (PREVCOP_05127, D1PD41)
  5-dehydro-4-deoxy-D-glucuronate = 3-deoxy-D-glycero-2,5-hexodiulosonate [RHEA:23896]

Pathway: pectin degradation (glycan metabolism) in Segatella copri DSM 18205.
